Organism: Marinitoga hydrogenitolerans DSM 16785. Proteins placed by automatic annotation (unreviewed entries).

Sub-pathway: UMP from uracil
Step 1 of 1: uracil phosphoribosyltransferase (EC 2.4.2.9). Genes: upp (SAMN02745164_02266, A0A1M5ATX3)
  UMP + diphosphate = 5-phospho-alpha-D-ribose 1-diphosphate + uracil [RHEA:13017]

Sub-pathway: UMP from uridine
Step 1 of 1: uridine/cytidine kinase (EC 2.7.1.48). Genes: SAMN02745164_01872 (A0A1M4Z8Q4)
  cytidine + ATP = CMP + ADP + H(+) [RHEA:24674]
  uridine + ATP = UMP + ADP + H(+) [RHEA:16825]

Pathway: UMP biosynthesis via salvage pathway (pyrimidine metabolism) in Marinitoga hydrogenitolerans DSM 16785.
